Protoheme biosynthesis in Mycolicibacterium psychrotolerans

Class: Porphyrin-containing compound metabolism. Proteins placed by automatic annotation (unreviewed entries).

Member: coproporphyrinogen III oxidase (coproporphyrin-forming) (EC 1.3.3.15). Genes: hemG (MPSYJ_41980, A0A7I7MG47)
  coproporphyrinogen III + 3 O2 = coproporphyrin III + 3 H2O2 [RHEA:43436]
Member: coproporphyrin ferrochelatase (EC 4.99.1.9). Genes: hemH (MPSYJ_39360, A0A7I7ME67)
  Fe-coproporphyrin III + 2 H(+) = coproporphyrin III + Fe(2+) [RHEA:49572]
